Pathway: Linoleic acid metabolism - Rhizosphaericola mali
KEGG pathway arac00591
Organism: Rhizosphaericola mali (Prokaryotes > Bacteria > Bacteroidota > Rhizosphaericola)
Genes are placed on KEGG's reference pathway by orthology. The organism may not use every step.
Class: Metabolism > Lipid metabolism

[Reactions]
- Phosphatidylcholine => Linoleate. Phosphatidylcholine + H2O <=> 1-Acyl-sn-glycero-3-phosphocholine + Linoleate (R07064, EC 3.1.1.4). Catalysed by phospholipase A1/A2: E0W69_002895.
- Linoleate => (6Z,9Z,12Z)-Octadecatrienoic acid. Linoleate + 2 Reduced ferredoxin + Oxygen + 2 H+ <=> (6Z,9Z,12Z)-Octadecatrienoic acid + 2 Oxidized ferredoxin + 2 H2O (R07063, EC 1.14.19.46). Catalysed by sn-1 linoleoyl-lipid 6-desaturase: E0W69_012610.
